Isopentenyl diphosphate biosynthesis via DXP pathway in Acidithiobacillus ferrooxidans

Class: Isoprenoid biosynthesis. Proteins placed by automatic annotation (unreviewed entries).

Sub-pathway: isopentenyl diphosphate from 1-deoxy-D-xylulose 5-phosphate
Step 1 of 6: 1-deoxy-D-xylulose-5-phosphate reductoisomerase (EC 1.1.1.267). Genes: dxr (A4H96_11405, A0A179BA06), dxr (DN052_01150, A0A2W1K4V1)
  2-C-methyl-D-erythritol 4-phosphate + NADP(+) = 1-deoxy-D-xylulose 5-phosphate + NADPH + H(+) [RHEA:13717]
Step 2 of 6: 2-C-methyl-D-erythritol 4-phosphate cytidylyltransferase (EC 2.7.7.60). Genes: ispD (DN052_06365, A0A2W1KJU9)
  2-C-methyl-D-erythritol 4-phosphate + CTP + H(+) = 4-CDP-2-C-methyl-D-erythritol + diphosphate [RHEA:13429]
Step 3 of 6: 4-(cytidine 5'-diphospho)-2-C-methyl-D-erythritol kinase (EC 2.7.1.148). Genes: ipk (A4H96_08600, A0A179BH87), ispE (DN052_10135, A0A2W1KEK4)
  4-CDP-2-C-methyl-D-erythritol + ATP = 4-CDP-2-C-methyl-D-erythritol 2-phosphate + ADP + H(+) [RHEA:18437]
Step 4 of 6: 2-C-methyl-D-erythritol 2,4-cyclodiphosphate synthase (EC 4.6.1.12). Genes: ispF (A4H96_02300, A0A179BNT9), ispF (DN052_06360, A0A2W1KTH7)
  4-CDP-2-C-methyl-D-erythritol 2-phosphate = 2-C-methyl-D-erythritol 2,4-cyclic diphosphate + CMP [RHEA:23864]
Step 5 of 6: (E)-4-hydroxy-3-methylbut-2-enyl-diphosphate synthase (flavodoxin) (EC 1.17.7.3). Genes: ispG (DN052_16100, A0A2W1KDF5)
  (2E)-4-hydroxy-3-methylbut-2-enyl diphosphate + oxidized [flavodoxin] + H2O + 2 H(+) = 2-C-methyl-D-erythritol 2,4-cyclic diphosphate + reduced [flavodoxin] [RHEA:43604]
Step 6 of 6: 4-hydroxy-3-methylbut-2-enyl diphosphate reductase (EC 1.17.7.4). Genes: ispH (A4H96_08220, A0A179BHH1), ispH (DN052_12495, A0A2W1KLY4)
  isopentenyl diphosphate + 2 oxidized [2Fe-2S]-[ferredoxin] + H2O = (2E)-4-hydroxy-3-methylbut-2-enyl diphosphate + 2 reduced [2Fe-2S]-[ferredoxin] + 2 H(+) [RHEA:24488]
  dimethylallyl diphosphate + 2 oxidized [2Fe-2S]-[ferredoxin] + H2O = (2E)-4-hydroxy-3-methylbut-2-enyl diphosphate + 2 reduced [2Fe-2S]-[ferredoxin] + 2 H(+) [RHEA:24825]
